# Fructose and mannose metabolism - Bacillus haimaensis
KEGG pathway bham00051
Organism: Bacillus haimaensis (Prokaryotes > Bacteria > Bacilli > Bacillus)
Projected from a reference pathway through KEGG orthologs, so not all of it need apply to this organism.
Only part of this genome's gene assignments is listed here.
Class: Metabolism > Carbohydrate metabolism

## Reactions
D-Fructose 6-phosphate <=> D-Mannose 6-phosphate. D-Mannose 6-phosphate <=> D-Fructose 6-phosphate (R00772, EC 5.3.1.8). Catalysed by mannose-6-phosphate isomerase: manA (ABN702_21980), manA (ABN702_22335).
GDP-mannose => GDP-4-dehydro-6-deoxy-D-mannose. GDP-mannose <=> GDP-4-dehydro-6-deoxy-D-mannose + H2O (R00888, EC 4.2.1.47). Catalysed by GDPmannose 4,6-dehydratase: gmd (ABN702_12635).
D-Fructose => D-Fructose 6-phosphate. ATP + D-Fructose <=> ADP + D-Fructose 6-phosphate (R00760, EC 2.7.1.4). Catalysed by fructokinase: ABN702_03305.
D-Fructose 6-phosphate => D-Fructose 1,6-bisphosphate. ATP + D-Fructose 6-phosphate <=> ADP + D-Fructose 1,6-bisphosphate (R00756, EC 2.7.1.11). Catalysed by 6-phosphofructokinase 1: pfkA (ABN702_03035), pfkA (ABN702_04500).
D-Fructose 1,6-bisphosphate => D-Fructose 6-phosphate. D-Fructose 1,6-bisphosphate + H2O <=> D-Fructose 6-phosphate + Orthophosphate (R00762, EC 3.1.3.11). Catalysed by fructose-1,6-bisphosphatase II: glpX (ABN702_21430).
D-Glyceraldehyde 3-phosphate <=> Glycerone phosphate (R01015, EC 5.3.1.1). Catalysed by triosephosphate isomerase (TIM): tpiA (ABN702_00605), tpiA (ABN702_20845).
D-Fructose 1-phosphate => D-Fructose 1,6-bisphosphate. ATP + D-Fructose 1-phosphate <=> ADP + D-Fructose 1,6-bisphosphate (R13203, EC 2.7.1.56). Catalysed by 1-phosphofructokinase: pfkB (ABN702_14460).
D-Allose 6-phosphate <=> D-Allulose 6-phosphate (R09030, EC 5.3.1.6). Catalysed by ribose 5-phosphate isomerase B: ABN702_20850.
